L-cysteine biosynthesis in Zootermopsis nevadensis

Class: Amino-acid biosynthesis. Proteins placed by automatic annotation (unreviewed entries).

Sub-pathway: L-cysteine from L-homocysteine and L-serine
Step 1 of 2: cystathionine beta-synthase (EC 4.2.1.22). Genes: L798_02404 (A0A067QHU9)
  L-homocysteine + L-serine = L,L-cystathionine + H2O [RHEA:10112]

Not placed at a step:
Other members. Genes: L798_14132 (A0A067QZT5), L798_09922 (A0A067RA29)
